5-phospho-alpha-D-ribose 1-diphosphate biosynthesis in Paenibacillus beijingensis

Class: Metabolic intermediate biosynthesis. Proteins placed by automatic annotation (unreviewed entries).

Sub-pathway: 5-phospho-alpha-D-ribose 1-diphosphate from D-ribose 5-phosphate (route I)
Step 1 of 1: ribose-phosphate diphosphokinase (EC 2.7.6.1). Genes: prs (VN24_11120, A0A0D5NJC2)
  D-ribose 5-phosphate + ATP = 5-phospho-alpha-D-ribose 1-diphosphate + AMP + H(+) [RHEA:15609]

Not placed at a step:
Member: phosphopentomutase (EC 5.4.2.7). Genes: deoB (VN24_25100, A0A0D5NPK2)
  alpha-D-ribose 1-phosphate = D-ribose 5-phosphate [RHEA:18793]
  2-deoxy-alpha-D-ribose 1-phosphate = 2-deoxy-D-ribose 5-phosphate [RHEA:27658]
